Fatty Acid Degradation in Labrenzia alba CECT 7551
Subsystem of EMBL GEMs Labrenzia alba CECT 7551, a genome-scale metabolic model of Labrenzia alba CECT 7551. It holds 3 reactions and 6 genes.
The model file names no subsystems; reactions are grouped by the subsystem or pathway that their identifiers have in BiGG, VMH, KEGG or MetaCyc, so a group may be only a fragment of its pathway.

1. Acyl-CoA dehydrogenase (butanoyl-CoA), EC 1.3.99.2
   Crotonoyl-CoA + H+ + NADH -> Butanoyl-CoA + NAD+  (cytosol)
   Genes: WP_055674401.1 or WP_055677015.1

2. Acyl-CoA dehydrogenase (hexanoyl-CoA), EC 1.3.1.44
   H+ + Trans-Hex-2-enoyl-CoA + NADH -> Hexanoyl-CoA (n-C6:0CoA) + NAD+  (cytosol)
   Genes: WP_055674401.1 or WP_055677015.1

3. Fatty acid  CoA ligase  tetradecanoate
   ATP + CoA + Tetradecanoate (n-C14:0) -> AMP + Diphosphate + Tetradecanoyl-CoA (n-C14:0CoA)  (cytosol)
   Genes: WP_055674778.1 or WP_055676275.1 or WP_055677837.1 or WP_055679372.1

Genes: WP_055674401.1, WP_055677015.1, WP_055674778.1, WP_055676275.1, WP_055677837.1, WP_055679372.1